Organism: Psychromonas ingrahamii 37. Proteins placed by automatic annotation (unreviewed entries).

Member: glucose-1-phosphate adenylyltransferase (EC 2.7.7.27). Genes: glgC (Ping_0299, A1SRQ0), glgC (Ping_1296, A1SUF8), glgC (Ping_3033, A1SZ20), glgC (Ping_3034, A1SZ21)
  alpha-D-glucose 1-phosphate + ATP + H(+) = ADP-alpha-D-glucose + diphosphate [RHEA:12120]
Member: starch synthase (EC 2.4.1.21). Genes: glgA (Ping_2348, A1SX72), glgA (Ping_3035, A1SZ22)
  [(1->4)-alpha-D-glucosyl](n) + ADP-alpha-D-glucose = [(1->4)-alpha-D-glucosyl](n+1) + ADP + H(+) [RHEA:18189]
Other members. Genes: glgB (Ping_2364, A1SX86)

Pathway: glycogen biosynthesis (glycan biosynthesis) in Psychromonas ingrahamii 37.
